Lipoprotein biosynthesis (N-acyl transfer) in Minwuia thermotolerans

Class: Protein modification. Proteins placed by automatic annotation (unreviewed entries).

Member: apolipoprotein N-acyltransferase (EC 2.3.1.269). Genes: lnt (CVT23_08400, A0A2M9G246)
  N-terminal S-1,2-diacyl-sn-glyceryl-L-cysteinyl-[lipoprotein] + a glycerophospholipid = N-acyl-S-1,2-diacyl-sn-glyceryl-L-cysteinyl-[lipoprotein] + a 2-acyl-sn-glycero-3-phospholipid + H(+) [RHEA:48228]
